One subsystem of YL32 (AGStecher/OMM12-Resource), a genome-scale metabolic model of Enterocloster clostridioformis: 10 reactions and 3 genes.

- ATP + CoA + Succinate <-> Phosphate + ADP + Succinyl-CoA in the cytosol. Succinate:CoA ligase (ADP-forming) (EC 6.2.1.5), no gene assigned.
- L-Malate <-> H2O + Fumarate in the cytosol. (S)-malate hydro-lyase (fumarate-forming) (EC 4.2.1.2), encoded by QQR00748_1 or QQR00749_1.
- Citrate <-> Isocitrate in the cytosol. citrate hydroxymutase (EC 4.2.1.3, 4.2.1.4), encoded by QQQ99997_1.
- Isocitrate <-> H2O + cis-Aconitate in the cytosol. isocitrate hydro-lyase (cis-aconitate-forming) (EC 4.2.1.3, 4.2.1.4), encoded by QQQ99997_1.
- Citrate <-> H2O + cis-Aconitate in the cytosol. citrate hydro-lyase (cis-aconitate-forming) (EC 4.2.1.3, 4.2.1.4), encoded by QQQ99997_1.
- D-threo-Isocitric acid <-> H2O + cis-Aconitate in the cytosol. isocitrate hydro-lyase (cis-aconitate-forming) (EC 4.2.1.3, 4.2.1.4), encoded by QQQ99997_1.
- D-erythro-Isocitric acid <-> H2O + cis-Aconitate in the cytosol. isocitrate hydro-lyase (cis-aconitate-forming) (EC 4.2.1.3, 4.2.1.4), encoded by QQQ99997_1.
- H+ + ATP + CoA + Itaconate <-> Phosphate + ADP + Itaconyl-CoA in the cytosol. Itaconate:CoA ligase (ADP-forming) (EC 6.2.1.5), no gene assigned.
- Citrate <-> D-threo-Isocitric acid in the cytosol. citrate hydroxymutase (EC 4.2.1.3, 4.2.1.4), encoded by QQQ99997_1.
- Citrate <-> D-erythro-Isocitric acid in the cytosol. citrate hydroxymutase (EC 4.2.1.3, 4.2.1.4), encoded by QQQ99997_1.

Genes: QQR00748_1, QQR00749_1, QQQ99997_1

Subsystem: TCA cycle II (plants and fungi)